Fatty acid biosynthesis in Ferroplasma acidarmanus Fer1
Subsystem of KBase model GCF_000152265.2, a genome-scale metabolic model of Ferroplasma acidarmanus Fer1. It holds 12 reactions and 14 genes.
The model file names no subsystems; reactions are grouped by the subsystem or pathway that their identifiers have in BiGG, VMH, KEGG or MetaCyc, so a group may be only a fragment of its pathway.

reaction | equation | compartment | EC | gene rule | PMID
(3R)-3-Hydroxypalmitoyl-[acyl-carrier-protein]:NADP+ oxidoreductase | NADP + R-3-hydroxypalmitoyl-acyl-carrierprotein- <-> NADPH + 3-oxohexadecanoyl-acp | cytosol | 1.1.1.100, 2.3.1.85, 2.3.1.86 | FACI_RS00475 and rhaD [FACI_RS02450] and fabG [FACI_RS08555] and FACI_RS03050 and FACI_RS01580 and FACI_RS08765 and FACI_RS00980 and FACI_RS09710 and FACI_RS02860 and FACI_RS07595 | -
(3R)-3-Hydroxydodecanoyl-[acyl-carrier-protein]:NADP+ oxidoreductase | NADP + D-3-Hydroxydodecanoyl-[acp] <-> NADPH + 3-oxododecanoyl-acp | cytosol | 1.1.1.100, 2.3.1.85, 2.3.1.86 | FACI_RS00475 and rhaD [FACI_RS02450] and fabG [FACI_RS08555] and FACI_RS03050 and FACI_RS01580 and FACI_RS08765 and FACI_RS09710 and FACI_RS07595 and FACI_RS02860 and FACI_RS00980 | -
(3R)-3-Hydroxydecanoyl-[acyl-carrier-protein]:NADP+ oxidoreductase | NADP + (R)-3-Hydroxydecanoyl-[acyl-carrier protein] <-> NADPH + H+ + 3-oxodecanoyl-acp | cytosol | 1.1.1.100, 2.3.1.85, 2.3.1.86 | rhaD [FACI_RS02450] and FACI_RS00475 and fabG [FACI_RS08555] and FACI_RS03050 and FACI_RS01580 and FACI_RS08765 and FACI_RS00980 and FACI_RS09710 and FACI_RS02860 and FACI_RS07595 | -
(3R)-3-Hydroxyhexanoyl-[acyl-carrier-protein]:NADP+ oxidoreductase | NADP + D-3-Hydroxyhexanoyl-[acp] <-> NADPH + 3-Oxohexanoyl-[acp] | cytosol | 1.1.1.100, 2.3.1.85, 2.3.1.86 | FACI_RS00475 and rhaD [FACI_RS02450] and fabG [FACI_RS08555] and FACI_RS03050 and FACI_RS01580 and FACI_RS08765 and FACI_RS09710 and FACI_RS07595 and FACI_RS02860 and FACI_RS00980 | -
fatty-acid--CoA ligase (hexadecenoate), peroxisomal | ATP + CoA + hexadecenoate <-> PPi + AMP + Hexadecenoyl-CoA | cytosol | - | FACI_RS00315 and FACI_RS01865 and FACI_RS01230 and FACI_RS08560 | -
(3R)-3-Hydroxybutanoyl-[acyl-carrier protein]:NADP+ oxidoreductase | NADP + (R)-3-Hydroxybutanoyl-[acyl-carrier protein] <-> NADPH + Acetoacetyl-ACP | cytosol | 1.1.1.100, 2.3.1.85, 2.3.1.86 | rhaD [FACI_RS02450] and FACI_RS00475 and fabG [FACI_RS08555] and FACI_RS03050 and FACI_RS01580 and FACI_RS08765 and FACI_RS00980 and FACI_RS09710 and FACI_RS02860 and FACI_RS07595 | -
FabH | CoA + CO2 + Acetoacetyl-ACP -> Acetyl-CoA + Malonyl-acyl-carrierprotein- | cytosol | 2.3.1.180 | - | -
dodecanoyl-[acyl-carrier-protein]:malonyl-[acyl-carrier-protein] C-acyltransferase (decarboxylating) | Dodecanoyl-ACP + Malonyl-acyl-carrierprotein- -> CO2 + 3-oxotetradecanoyl-acp + ACP | cytosol | 2.3.1.179, 2.3.1.180, 2.3.1.41 | - | -
(3R)-3-Hydroxytetradecanoyl-[acyl-carrier-protein]:NADP+ oxidoreductase | NADP + HMA <-> NADPH + 3-oxotetradecanoyl-acp | cytosol | 1.1.1.100, 2.3.1.85, 2.3.1.86 | FACI_RS00475 and rhaD [FACI_RS02450] and fabG [FACI_RS08555] and FACI_RS03050 and FACI_RS01580 and FACI_RS08765 and FACI_RS00980 and FACI_RS09710 and FACI_RS02860 and FACI_RS07595 | -
fatty-acyl-ACP synthase (n-C14:0ACP), mitochondrial | H2O + 2 NADP + CO2 + Myristoyl-ACP + ACP -> 2 NADPH + 2 H+ + Dodecanoyl-ACP + Malonyl-acyl-carrierprotein- | cytosol | - | - | -
Palmitate:CoA ligase (AMP-forming) | ATP + CoA + Palmitate <-> PPi + AMP + H+ + Palmitoyl-CoA | cytosol | 6.2.1.3 | FACI_RS00315 and FACI_RS01230 and FACI_RS01865 and FACI_RS08560 | -
(3R)-3-Hydroxyoctanoyl-[acyl-carrier-protein]:NADP+ oxidoreductase | NADP + (R)-3-Hydroxyoctanoyl-[acyl-carrier protein] <-> NADPH + H+ + 3-oxooctanoyl-acp | cytosol | 1.1.1.100, 2.3.1.85, 2.3.1.86 | rhaD [FACI_RS02450] and FACI_RS00475 and fabG [FACI_RS08555] and FACI_RS03050 and FACI_RS01580 and FACI_RS08765 and FACI_RS09710 and FACI_RS07595 and FACI_RS00980 and FACI_RS02860 | -